A KEGG organism pathway
Organism: Clostridium diolis (Prokaryotes > Bacteria > Clostridia > Clostridium)
Genes are placed on KEGG's reference pathway by orthology. The organism may not use every step.

## Genes
* arsA (F3K33_10530): arsenical pump-driving ATPase [K01551; EC 7.3.2.7, 7.3.-.-]
* secA (F3K33_02505): preprotein translocase subunit SecA [K03070; EC 7.4.2.8]
* secD (F3K33_07985): preprotein translocase subunit SecD [K03072]
* secE (F3K33_00855): preprotein translocase subunit SecE [K03073]
* secF (F3K33_07990): preprotein translocase subunit SecF [K03074]
* secG (F3K33_03445): preprotein translocase subunit SecG [K03075]
* secY (F3K33_01020): preprotein translocase subunit SecY [K03076]
* lepB (F3K33_20050): signal peptidase I [K03100; EC 3.4.21.89]
* lepB (F3K33_20425): signal peptidase I [K03100; EC 3.4.21.89]
* lepB (F3K33_24430): signal peptidase I [K03100; EC 3.4.21.89]
* lepB (F3K33_24435): signal peptidase I [K03100; EC 3.4.21.89]
* F3K33_25185: signal peptidase II [K03101; EC 3.4.23.36]
* F3K33_06325: signal recognition particle protein [K03106; EC 3.6.5.4]
* ftsY (F3K33_06315): signal recognition particle-docking protein FtsY [K03110]
* yajC (F3K33_07975): preprotein translocase subunit YajC [K03210]
* F3K33_18655: YidC/Oxa1 family membrane protein insertase [K03217]
* yidC (F3K33_26205): membrane protein insertase YidC [K03217]

The pathway described above: Protein export - Clostridium diolis
KEGG pathway cdy03060
Class: Genetic Information Processing > Folding, sorting and degradation

The protein export is the active transport of proteins from the cytoplasm to the exterior of the cell, or to the periplasmic compartment in Gram-negative bacteria. The sec dependent pathway is the general protein export system that transports newly synthesized proteins into or across the cell membrane. The translocation channel is formed from a conserved trimeric membrane protein complex, called the Sec61/SecY complex. The twin-arginine translocation (Tat) pathway is another protein transport system that transports folded proteins in bacteria, archaea, and chloroplasts. Many Tat systems comprise three functionally different membrane proteins, TatA, TatB, and TatC, but TatA and TatE seem to have overlapping functions, with TatA having by far the more important role.
